A KEGG organism pathway
Organism: Lactobacillus paragasseri (Prokaryotes > Bacteria > Bacilli > Lactobacillus)
Derived from the reference map by orthology, which does not show that the pathway is active here.

Reaction sequence 1:
1) Pantothenate => D-4'-Phosphopantothenate. ATP + Pantothenate <=> ADP + D-4'-Phosphopantothenate (R03018, EC 2.7.1.33). Catalysed by type I pantothenate kinase: coaA (LpgJCM5343_16050).
2) D-4'-Phosphopantothenate => (R)-4'-Phosphopantothenoyl-L-cysteine. CTP + D-4'-Phosphopantothenate + L-Cysteine <=> CMP + Diphosphate + (R)-4'-Phosphopantothenoyl-L-cysteine (R04231, EC 6.3.2.5). Catalysed by phosphopantothenoylcysteine decarboxylase / phosphopantothenate---cysteine ligase: LpgJCM5343_12770.
3) (R)-4'-Phosphopantothenoyl-L-cysteine => Pantetheine 4'-phosphate. (R)-4'-Phosphopantothenoyl-L-cysteine <=> Pantetheine 4'-phosphate + CO2 (R03269, EC 4.1.1.36). Catalysed by phosphopantothenoylcysteine decarboxylase / phosphopantothenate---cysteine ligase: LpgJCM5343_12770.
4) Pantetheine 4'-phosphate <=> Dephospho-CoA. ATP + Pantetheine 4'-phosphate <=> Diphosphate + Dephospho-CoA (R03035, EC 2.7.7.3). Catalysed by pantetheine-phosphate adenylyltransferase: coaD (LpgJCM5343_11780).
5) Dephospho-CoA => CoA. ATP + Dephospho-CoA <=> ADP + CoA (R00130, EC 2.7.1.24). Catalysed by dephospho-CoA kinase: coaE (LpgJCM5343_14170).

Further reactions:
- CoA + Apo-[acyl-carrier protein] => Acyl-carrier protein + Adenosine 3',5'-bisphosphate. CoA + Apo-[acyl-carrier protein] <=> Adenosine 3',5'-bisphosphate + Acyl-carrier protein (R01625, EC 2.7.8.7). Catalysed by holo-[acyl-carrier protein] synthase: acpS (LpgJCM5343_02630).
- Pyruvate => (S)-2-Acetolactate. (S)-2-Acetolactate + CO2 <=> 2 Pyruvate (R00226, EC 2.2.1.6). Catalysed by acetolactate synthase I/II/III large subunit: ilvB (LpgJCM5343_10370).
- Pantetheine => Pantetheine 4'-phosphate. ATP + Pantetheine <=> ADP + Pantetheine 4'-phosphate (R02971, EC 2.7.1.33). Catalysed by type I pantothenate kinase: coaA.
- N-((R)-Pantothenoyl)-L-cysteine => (R)-4'-Phosphopantothenoyl-L-cysteine. ATP + N-((R)-Pantothenoyl)-L-cysteine <=> ADP + (R)-4'-Phosphopantothenoyl-L-cysteine (R04391, EC 2.7.1.33). Catalysed by type I pantothenate kinase: coaA.

Name of this pathway: Pantothenate and CoA biosynthesis - Lactobacillus paragasseri
KEGG pathway lpw00770
Class: Metabolism > Metabolism of cofactors and vitamins

Modules complete in this genome:
- Coenzyme A biosynthesis, pantothenate => CoA (M00120)
